NAD(+) biosynthesis in Polaribacter filamentus

Class: Cofactor biosynthesis. Proteins placed by automatic annotation (unreviewed entries).

Sub-pathway: quinolinate from L-kynurenine
Step 1 of 3: kynurenine 3-monooxygenase (EC 1.14.13.9). Genes: kmo (BST83_02815, Q7X2A7)
  L-kynurenine + NADPH + O2 + H(+) = 3-hydroxy-L-kynurenine + NADP(+) + H2O [RHEA:20545]
Step 2 of 3: kynureninase (EC 3.7.1.3). Genes: kynU (BST83_02805, Q6W753)
  L-kynurenine + H2O = anthranilate + L-alanine + H(+) [RHEA:16813]
  3-hydroxy-L-kynurenine + H2O = 3-hydroxyanthranilate + L-alanine + H(+) [RHEA:25143]
Step 3 of 3: 3-hydroxyanthranilate 3,4-dioxygenase (EC 1.13.11.6). Genes: nbaC (BST83_02850, Q6W751)
  3-hydroxyanthranilate + O2 = (2Z,4Z)-2-amino-3-carboxymuconate 6-semialdehyde [RHEA:17953]

Sub-pathway: nicotinate D-ribonucleotide from quinolinate
Step 1 of 1: nicotinate-nucleotide diphosphorylase (carboxylating) (EC 2.4.2.19). Genes: BST83_08140 (Q6W749)
  nicotinate beta-D-ribonucleotide + CO2 + diphosphate = quinolinate + 5-phospho-alpha-D-ribose 1-diphosphate + 2 H(+) [RHEA:12733]

Sub-pathway: deamido-NAD(+) from nicotinate D-ribonucleotide
Step 1 of 1: nicotinate-nucleotide adenylyltransferase (EC 2.7.7.18). Genes: nadD (BST83_16000, Q6W747)
  nicotinate beta-D-ribonucleotide + ATP + H(+) = deamido-NAD(+) + diphosphate [RHEA:22860]

Sub-pathway: NAD(+) from deamido-NAD(+) (ammonia route)
Step 1 of 1: NAD(+) synthase (EC 6.3.1.5). Genes: BST83_19220 (A0A2S7KLE9)
  deamido-NAD(+) + NH4(+) + ATP = AMP + diphosphate + NAD(+) + H(+) [RHEA:21188]
